Organism: Chenopodium quinoa
Source: MapMan bin assignment (MapMan store resource 546)

Base subcomplex (32):
aur62000758-ra, aur62001388-ra, aur62003353-ra, aur62005210-ra, aur62008629-ra, aur62008896-ra, aur62011063-ra, aur62011144-ra, aur62011284-ra, aur62011285-ra, aur62013343-ra, aur62016773-ra, aur62016774-ra, aur62020729-ra, aur62020813-ra, aur62025604-ra, aur62027984-ra, aur62029483-ra, aur62030332-ra, aur62031812-ra, aur62032346-ra, aur62032921-ra, aur62033021-ra, aur62033023-ra, aur62033142-ra,
aur62033440-ra, aur62036052-ra, aur62038984-ra, aur62039996-ra, aur62040302-ra, aur62040773-ra, aur62041841-ra

Lid subcomplex (22):
aur62000951-ra aur62001280-ra aur62005017-ra aur62007010-ra aur62007205-ra aur62007408-ra aur62012212-ra aur62015075-ra aur62017532-ra aur62018797-ra aur62019874-ra aur62022845-ra aur62025726-ra aur62027324-ra aur62037104-ra aur62038358-ra aur62038363-ra aur62040966-ra aur62041922-ra aur62042366-ra aur62043061-ra aur62043839-ra

Assembly (1):
aur62035200-ra

MapMan bin: Protein homeostasis > ubiquitin-proteasome system > 26S proteasome > 19S regulatory particle
Identifier: 19.2.5.2
Parent bin: Protein homeostasis > ubiquitin-proteasome system > 26S proteasome
Child terms with annotated genes: Protein homeostasis > ubiquitin-proteasome system > 26S proteasome > 19S regulatory particle > base subcomplex (32); Protein homeostasis > ubiquitin-proteasome system > 26S proteasome > 19S regulatory particle > lid subcomplex (22); Protein homeostasis > ubiquitin-proteasome system > 26S proteasome > 19S regulatory particle > assembly (1)
